Organism: Durio zibethinus
Source: MapMan bin assignment (PLAZA 5.0)

Genes assigned to this bin (6):
Duzib052G0536 Duzib132G0239 Duzib138G1753 Duzib147G1294 Duzib187G1004 Duzib264G1021

MapMan bin: External stimuli response > virus > tobamovirus multiplication > small GTPase (ARL8)
Identifier: 26.11.2.4
Parent bin: External stimuli response > virus > tobamovirus multiplication
